A KEGG organism pathway
Organism: Devosia salina (Prokaryotes > Bacteria > Alphaproteobacteria > Devosia)
Projected from a reference pathway through KEGG orthologs, so not all of it need apply to this organism.

Genes:
mutS (K1X15_20445): DNA mismatch repair protein MutS [K03555]
mutL (K1X15_02845): DNA mismatch repair endonuclease MutL [K03572]
K1X15_10125: ATP-dependent helicase [K03657; EC 5.6.2.4]
K1X15_12130: UvrD-helicase domain-containing protein [K03657; EC 5.6.2.4]
xseA (K1X15_02940): exodeoxyribonuclease VII large subunit [K03601; EC 3.1.11.6]
K1X15_02385: exodeoxyribonuclease VII small subunit [K03602; EC 3.1.11.6]
recJ (K1X15_06625): single-stranded-DNA-specific exonuclease RecJ [K07462; EC 3.1.-.-]
ssb (K1X15_09260): single-stranded DNA-binding protein [K03111]
dnaE (K1X15_08045): DNA polymerase III subunit alpha [K02337; EC 2.7.7.7]
K1X15_19720: error-prone DNA polymerase [K02337; EC 2.7.7.7]
dnaN (K1X15_00015): DNA polymerase III subunit beta [K02338; EC 2.7.7.7]
K1X15_02150: DNA polymerase III subunit gamma/tau [K02343; EC 2.7.7.7]
holA (K1X15_20015): DNA polymerase III subunit delta [K02340; EC 2.7.7.7]
dnaQ (K1X15_20075): DNA polymerase III subunit epsilon [K02342; EC 2.7.7.7]
K1X15_05920: DNA polymerase III subunit chi [K02339; EC 2.7.7.7]
ligA (K1X15_12165): NAD-dependent DNA ligase LigA [K01972; EC 6.5.1.2]

The pathway described above: Mismatch repair - Devosia salina
KEGG pathway dsal03430
Class: Genetic Information Processing > Replication and repair

DNA mismatch repair (MMR) is a highly conserved biological pathway that plays a key role in maintaining genomic stability. MMR corrects DNA mismatches generated during DNA replication, thereby preventing mutations from becoming permanent in dividing cells. MMR also suppresses homologous recombination and was recently shown to play a role in DNA damage signaling. Defects in MMR are associated with genome-wide instability, predisposition to certain types of cancer including HNPCC, resistance to certain chemotherapeutic agents, and abnormalities in meiosis and sterility in mammalian systems. The Escherichia coli MMR pathway has been extensively studied and is well characterized. In E. coli, the mismatch-activated MutS-MutL-ATP complex licenses MutH to incise the nearest unmethylated GATC sequence. UvrD and an exonuclease generate a gap. This gap is filled by pol III and DNA ligase. The GATC sites are then methylated by Dam. Several human MMR proteins have been identified based on their homology to E. coli MMR proteins. These include human homologs of MutS and MutL. Although E. coli MutS and MutL proteins are homodimers, human MutS and MutL homologs are heterodimers. The role of hemimethylated dGATC sites as a signal for strand discrimination is not conserved from E. coli to human. Human MMR is presumed to be nick-directed in vivo, and is thought to discriminate daughter and template strands using a strand-specific nick.
